# Peroxisome - Halanaeroarchaeum sulfurireducens HSR2
KEGG pathway hsu04146
Organism: Halanaeroarchaeum sulfurireducens HSR2 (Prokaryotes > Archaea > Methanobacteriota > Halanaeroarchaeum)
Genes are placed on KEGG's reference pathway by orthology. The organism may not use every step.
Class: Cellular Processes > Transport and catabolism

Peroxisomes are essential organelles that play a key role in redox signalling and lipid homeostasis. They contribute to many crucial metabolic processes such as fatty acid oxidation, biosynthesis of ether lipids and free radical detoxification. The biogenesis of peroxisomes starts with the early peroxins PEX3, PEX16 and PEX19 and proceeds via several steps. The import of membrane proteins into peroxisomes needs PEX19 for recognition, targeting and insertion via docking at PEX3. Matrix proteins in the cytosol are recognized by peroxisomal targeting signals (PTS) and transported to the docking complex at the peroxisomal membrane. Peroxisomes' deficiencies lead to severe and often fatal inherited peroxisomal disorders (PD). PDs are usually classified in two groups. The first group is disorders of peroxisome biogenesis which include Zellweger syndrome, and the second group is single peroxisomal enzyme deficiencies.

Genes
- mvk (HLASF_1452): mevalonate kinase [K00869; EC 2.7.1.36]
- HLASF_1671: alanine--glyoxylate aminotransferase [K00830; EC 2.6.1.44, 2.6.1.45, 2.6.1.51]
- icd (HLASF_1921): isocitrate dehydrogenase (NADP+) [K00031; EC 1.1.1.42]
- sod (HLASF_1272): manganese/iron superoxide dismutase [K04564; EC 1.15.1.1]
